MapMan bin: Cell wall organisation > hemicellulose > xyloglucan > modification and degradation > xyloglucan O-acetyltransferase (AXY4)
Species: Lupinus albus
Database: MapMan bin assignment (PLAZA 5.0)
Identifier: 21.2.1.2.2
Parent bin: Cell wall organisation > hemicellulose > xyloglucan > modification and degradation

Genes assigned to this bin (5):
- Lalb_Chr05g0217111
- Lalb_Chr05g0217121
- Lalb_Chr05g0217131
- Lalb_Chr05g0217141
- Lalb_Chr09g0326461
